Fatty acid beta-oxidation in Mixta gaviniae

Class: Lipid metabolism. Proteins placed by automatic annotation (unreviewed entries).

Member: enoyl-CoA hydratase (EC 4.2.1.17); 3-hydroxyacyl-CoA dehydrogenase (EC 1.1.1.35); 3-hydroxybutyryl-CoA epimerase (EC 5.1.2.3). Genes: fadJ (C2E15_14730, A0A2L0II13)
  a (3S)-3-hydroxyacyl-CoA = a (2E)-enoyl-CoA + H2O [RHEA:16105]
  a (3S)-3-hydroxyacyl-CoA + NAD(+) = a 3-oxoacyl-CoA + NADH + H(+) [RHEA:22432]
  a 4-saturated-(3S)-3-hydroxyacyl-CoA = a (3E)-enoyl-CoA + H2O [RHEA:20724]
  (3S)-3-hydroxybutanoyl-CoA = (3R)-3-hydroxybutanoyl-CoA [RHEA:21760]
Member: long-chain-acyl-CoA dehydrogenase (EC 1.3.8.8); medium-chain acyl-CoA dehydrogenase (EC 1.3.8.7). Genes: fadE (C2E15_05135, A0A2L0ID39)
  a long-chain 2,3-saturated fatty acyl-CoA + oxidized [electron-transfer flavoprotein] + H(+) = a long-chain (2E)-enoyl-CoA + reduced [electron-transfer flavoprotein] [RHEA:17721]
  a medium-chain 2,3-saturated fatty acyl-CoA + oxidized [electron-transfer flavoprotein] + H(+) = a medium-chain (2E)-enoyl-CoA + reduced [electron-transfer flavoprotein] [RHEA:14477]
Member: acetyl-CoA C-acyltransferase (EC 2.3.1.16). Genes: fadI (C2E15_14735, A0A2L0II09), fadA (C2E15_20070, A0A2L0IKM7)
  an acyl-CoA + acetyl-CoA = a 3-oxoacyl-CoA + CoA [RHEA:21564]
Member: 3-hydroxyacyl-CoA dehydrogenase (EC 1.1.1.35). Genes: C2E15_20065 (A0A2L0IKV7)
  a (3S)-3-hydroxyacyl-CoA + NAD(+) = a 3-oxoacyl-CoA + NADH + H(+) [RHEA:22432]
